Organism: Manihot esculenta
Source: CassavaCyc enzyme list, placed on PMN pathways by enzyme name (computationally predicted pathway/genome database)

Steps:
1. formate + CTP + H+ => dCTP + CO2 + H2O (EC 1.1.98.6)
   no enzyme is linked to this step in the database
2. H+ + H2O + dCTP => ammonium + dUTP (EC 3.5.4.13)
   no enzyme is linked to this step in the database
3. formate + UTP + H+ => dUTP + CO2 + H2O (EC 1.1.98.6)
   no enzyme is linked to this step in the database
4. dUTP + H2O => H+ + dUMP + diphosphate (EC 3.6.1.23, 3.6.1.9)
   enzyme: dUTP diphosphatase, encoded by Manes.18G138908, Manes.05G161000, Manes.18G027901
   follows step 2
5. a 5,10-methylenetetrahydrofolate + dUMP => dTMP + a 7,8-dihydrofolate (EC 2.1.1.45)
   enzyme: thymidylate synthase, encoded by Manes.11G084400, Manes.18G020100, Manes.04G073700
6. ATP + dTMP => ADP + dTDP (EC 2.7.4.12, 2.7.4.13, 2.7.4.9)
   enzyme: dTMP kinase, encoded by Manes.06G007550, Manes.03G209100, Manes.14G169300, Manes.14G170700
7. ATP + dTDP => ADP + dTTP (EC 2.7.4.6)
   no enzyme is linked to this step in the database

Genes (10): Manes.18G138908, Manes.05G161000, Manes.18G027901, Manes.11G084400, Manes.18G020100, Manes.04G073700, Manes.06G007550, Manes.03G209100, Manes.14G169300, Manes.14G170700

The pathway described above is: pyrimidine deoxyribonucleotides de novo biosynthesis II

Identifier: PWY-7187
Pathway class: Pyrimidine Deoxyribonucleotide De Novo Biosynthesis
Part of: superpathway of pyrimidine deoxyribonucleotides de novo biosynthesis (E. coli)
Linked pathways: dCTP -> pyrimidine deoxyribonucleotides de novo biosynthesis I
Evidence in the reference record: experimental
